# Thiamine metabolism - Edwardsiella sp. LADL05-105
KEGG pathway edl00730
Organism: Edwardsiella sp. LADL05-105 (Prokaryotes > Bacteria > Enterobacteria > Edwardsiella)
Projected from a reference pathway through KEGG orthologs, so not all of it need apply to this organism.
Class: Metabolism > Metabolism of cofactors and vitamins

## Thiamine biosynthesis, prokaryotes, AIR (+ DXP/tyrosine) => TMP/TPP (module M00127, complete in this genome)
Step 1: Sulfur-carrier protein => Adenylyl-[sulfur-carrier protein]. Sulfur-carrier protein + ATP <=> Adenylyl-[sulfur-carrier protein] + Diphosphate (R07459, EC 2.7.7.73). Catalysed by sulfur carrier protein ThiS adenylyltransferase: AAZ33_04770.
Step 2: Adenylyl-[sulfur-carrier protein] => Thiocarboxy-[sulfur-carrier protein]. [Enzyme]-S-sulfanylcysteine + Adenylyl-[sulfur-carrier protein] + Reduced acceptor <=> AMP + Thiocarboxy-[sulfur-carrier protein] + [Enzyme]-cysteine + Acceptor (R07461, EC 2.8.1.4). Catalysed by tRNA uracil 4-sulfurtransferase: thiI (AAZ33_05125).
Step 3: New starting compound: L-Tyrosine => Iminoglycine. L-Tyrosine + S-Adenosyl-L-methionine + Reduced acceptor <=> Iminoglycine + 4-Cresol + 5'-Deoxyadenosine + L-Methionine + Acceptor (R10246, EC 4.1.99.19). Catalysed by 2-iminoacetate synthase: thiH (AAZ33_04785).
Step 4: 1-Deoxy-D-xylulose 5-phosphate + Iminoglycine + Thiocarboxy-[sulfur-carrier protein] => 2-[(2R,5Z)-2-Carboxy-4-methylthiazol-5(2H)-ylidene]ethyl phosphate. 1-Deoxy-D-xylulose 5-phosphate + Iminoglycine + Thiocarboxy-[sulfur-carrier protein] <=> 2-[(2R,5Z)-2-Carboxy-4-methylthiazol-5(2H)-ylidene]ethyl phosphate + Sulfur-carrier protein + 2 H2O (R10247, EC 2.8.1.10). Catalysed by thiazole synthase: thiG (AAZ33_04780).
Step 5: 2-[(2R,5Z)-2-Carboxy-4-methylthiazol-5(2H)-ylidene]ethyl phosphate => 2-(2-Carboxy-4-methylthiazol-5-yl)ethyl phosphate. Reaction R09977. No gene is listed for this step.
Step 6: New starting compound: Aminoimidazole ribotide => 4-Amino-2-methyl-5-(phosphooxymethyl)pyrimidine. Aminoimidazole ribotide + S-Adenosyl-L-methionine <=> 4-Amino-2-methyl-5-(phosphooxymethyl)pyrimidine + 5'-Deoxyadenosine + L-Methionine + Formate + CO (R03472, EC 4.1.99.17). Catalysed by phosphomethylpyrimidine synthase: thiC (AAZ33_00795).
Step 7: 4-Amino-2-methyl-5-(phosphooxymethyl)pyrimidine => 4-Amino-5-hydroxymethyl-2-methylpyrimidine diphosphate. ATP + 4-Amino-2-methyl-5-(phosphooxymethyl)pyrimidine <=> ADP + 4-Amino-5-hydroxymethyl-2-methylpyrimidine diphosphate (R04509, EC 2.7.4.7). Catalysed by hydroxymethylpyrimidine/phosphomethylpyrimidine kinase: thiD (AAZ33_05505).
Step 8: 4-Amino-5-hydroxymethyl-2-methylpyrimidine diphosphate + 2-(2-Carboxy-4-methylthiazol-5-yl)ethyl phosphate => Thiamin monophosphate. 4-Amino-5-hydroxymethyl-2-methylpyrimidine diphosphate + 2-(2-Carboxy-4-methylthiazol-5-yl)ethyl phosphate <=> Thiamin monophosphate + Diphosphate + CO2 (R10712, EC 2.5.1.3). Catalysed by thiamine-phosphate pyrophosphorylase: thiE (AAZ33_04765).
Step 9: Thiamin monophosphate => Thiamin diphosphate. ATP + Thiamin monophosphate <=> ADP + Thiamin diphosphate (R00617, EC 2.7.4.16). Catalysed by thiamine-monophosphate kinase: thiL (AAZ33_05100).

## Thiamine salvage pathway, HMP/HET => TMP (module M00899, complete in this genome)
Step 1: 5-(2-Hydroxyethyl)-4-methylthiazole => 4-Methyl-5-(2-phosphooxyethyl)thiazole. ATP + 5-(2-Hydroxyethyl)-4-methylthiazole <=> ADP + 4-Methyl-5-(2-phosphooxyethyl)thiazole (R04448, EC 2.7.1.50). Catalysed by hydroxyethylthiazole kinase: thiM (AAZ33_05500).
Step 2: New starting compound: 4-Amino-5-hydroxymethyl-2-methylpyrimidine => 4-Amino-2-methyl-5-(phosphooxymethyl)pyrimidine. ATP + 4-Amino-5-hydroxymethyl-2-methylpyrimidine <=> ADP + 4-Amino-2-methyl-5-(phosphooxymethyl)pyrimidine (R03471, EC 2.7.1.49). Catalysed by hydroxymethylpyrimidine/phosphomethylpyrimidine kinase: thiD.
Step 3: 4-Amino-2-methyl-5-(phosphooxymethyl)pyrimidine => 4-Amino-5-hydroxymethyl-2-methylpyrimidine diphosphate. Reaction R04509 (thiD), as in step 7 of module M00127.
Step 4: 4-Amino-5-hydroxymethyl-2-methylpyrimidine diphosphate + 4-Methyl-5-(2-phosphooxyethyl)thiazole => Thiamin monophosphate. 4-Amino-5-hydroxymethyl-2-methylpyrimidine diphosphate + 4-Methyl-5-(2-phosphooxyethyl)thiazole <=> Diphosphate + Thiamin monophosphate (R03223, EC 2.5.1.3). Catalysed by thiamine-phosphate pyrophosphorylase: thiE.

## Further reactions
- Thiamin monophosphate => Thiamine. Thiamin monophosphate + H2O <=> Thiamine + Orthophosphate (R02135, EC 3.1.3.1, 3.1.3.100). Catalysed by alkaline phosphatase: phoA (AAZ33_15365); ribosome biogenesis GTPase / thiamine phosphate phosphatase: rsgA (AAZ33_01545).
- Thiamin diphosphate => Thiamin monophosphate. Thiamin diphosphate + H2O <=> Thiamin monophosphate + Orthophosphate (R00615, EC 3.6.1.-). Catalysed by ribosome biogenesis GTPase / thiamine phosphate phosphatase: rsgA.
- Thiamin diphosphate => Thiamin triphosphate. Thiamin diphosphate + ADP <=> Thiamin triphosphate + AMP (R11319, EC 2.7.4.3). Catalysed by adenylate kinase: adk (AAZ33_05375).
- Thiamine => Thiamin monophosphate. ATP + Thiamine <=> ADP + Thiamin monophosphate (R02134, EC 2.7.1.89). Catalysed by thiamine kinase: AAZ33_19175.
- D-Glyceraldehyde 3-phosphate + Pyruvate => 1-Deoxy-D-xylulose 5-phosphate. Pyruvate + D-Glyceraldehyde 3-phosphate <=> 1-Deoxy-D-xylulose 5-phosphate + CO2 (R05636, EC 2.2.1.7). Catalysed by 1-deoxy-D-xylulose-5-phosphate synthase: dxs (AAZ33_05110).
- [Enzyme]-cysteine + L-Cysteine => [Enzyme]-S-sulfanylcysteine. [Enzyme]-cysteine + L-Cysteine <=> [Enzyme]-S-sulfanylcysteine + L-Alanine (R07460, EC 2.8.1.7). Catalysed by cysteine desulfurase: AAZ33_14970.

## Modules complete in this genome
- Thiamine biosynthesis, prokaryotes, AIR (+ DXP/tyrosine) => TMP/TPP (M00127)
- Thiamine salvage pathway, HMP/HET => TMP (M00899)
